FMN biosynthesis in Polaribacter porphyrae

Class: Cofactor biosynthesis. Proteins placed by automatic annotation (unreviewed entries).

Sub-pathway: FMN from riboflavin (ATP route)
Step 1 of 1: riboflavin kinase (EC 2.7.1.26); FAD synthase (EC 2.7.7.2). Genes: BTO18_13755 (A0A2S7WRG7)
  riboflavin + ATP = FMN + ADP + H(+) [RHEA:14357]
  FMN + ATP + H(+) = FAD + diphosphate [RHEA:17237]
